One subsystem of AGORA2 Paeniclostridium sordellii AF05 25, a genome-scale metabolic model of Paeniclostridium sordellii AF05 25, version 2.01: 23 reactions and 12 genes.
Reactions are grouped by the subsystem they have in other AGORA2 strains.

1. adenosylcobyric acid synthase (glutamine-hydrolysing), EC 6.3.5.10
   Adenosyl cobyrinate diamide + 4 ATP + 4 L-glutamine + 4 H2O → adenosyl-cobyric acid + 4 ADP + 4 L-glutamate + 4 H+ + 4 phosphate  (cytoplasm)
   Genes: Paeniclostridium_sordellii_AF05_25__.RAST.CDS.2044

2. adenosylcobinamide-phosphate synthase, EC 6.3.1.10
   adenosyl-cobyric acid + 1-Aminopropan-2-ol + ATP → Adenosyl cobinamide + ADP + H+ + phosphate  (cytoplasm)
   Genes: Paeniclostridium_sordellii_AF05_25__.RAST.CDS.2046

3. Adenosyl cobinamide kinase, EC 2.7.1.156
   Adenosyl cobinamide + ATP → Adenosyl cobinamide phosphate + ADP + H+  (cytoplasm)
   Genes: Paeniclostridium_sordellii_AF05_25__.RAST.CDS.2041

4. Adenosyl cobinamide phosphate guanyltransferase, EC 2.7.1.156
   Adenosyl cobinamide phosphate + GTP + H+ → Adenosine-GDP-cobinamide + Diphosphate  (cytoplasm)
   Genes: Paeniclostridium_sordellii_AF05_25__.RAST.CDS.2041

5. Adenosylcobalamin 5-phosphate synthase, EC 3.1.3.73
   Adenosine-GDP-cobinamide + N1-(alpha-D-ribosyl)-5,6-dimethylbenzimidazole → Adenosylcobalamin + GMP + H+  (cytoplasm)
   Genes: Paeniclostridium_sordellii_AF05_25__.RAST.CDS.2042

6. Adenosyl cobinamide kinase (GTP), EC 2.7.1.156
   Adenosyl cobinamide + GTP → Adenosyl cobinamide phosphate + GDP + H+  (cytoplasm)
   Genes: Paeniclostridium_sordellii_AF05_25__.RAST.CDS.2041

7. Cobinamide adenyltransferase, EC 2.5.1.17
   ATP + Cobinamide + H+ ⇌ Adenosyl cobinamide + triphosphate(5-)  (cytoplasm)

8. adenosylcobinamide-phosphate synthase, EC 6.3.1.10
   adenosyl-cobyric acid + D-1-Aminopropan-2-ol O-phosphate + ATP → Adenosyl cobinamide phosphate + ADP + H+ + phosphate  (cytoplasm)
   Genes: Paeniclostridium_sordellii_AF05_25__.RAST.CDS.2046

9. precorrin-8X methylmutase, EC 5.4.1.2
   cobalt-precorrin 8 ⇌ Cobyrinate  (cytoplasm)
   Genes: Paeniclostridium_sordellii_AF05_25__.RAST.CDS.2049

10. Oxygen Independent coproporphyrinogen-III oxidase, EC 1.3.99.22
   2 S-Adenosyl-L-methionine + Coproporphyrinogen III → 2 CO2 + 2 5-Deoxyadenosine + 2 L-methionine + Protoporphyrinogen IX  (cytoplasm)

11. precorrin-3B C17-methyltransferase, EC 2.1.1.131
   S-Adenosyl-L-methionine + Precorrin 3B → S-Adenosyl-L-homocysteine + 3 H+ + Precorrin 4  (cytoplasm)
   Genes: Paeniclostridium_sordellii_AF05_25__.RAST.CDS.2055

12. S adenosyl L methionine precorrin 1 C methyltransferase
   S-Adenosyl-L-methionine + Precorrin 1 ⇌ S-Adenosyl-L-homocysteine + dihydrosirohydrochlorin  (cytoplasm)
   Genes: Paeniclostridium_sordellii_AF05_25__.RAST.CDS.2061

13. S adenosyl L methionine uroporphyrinogen III C methyltransferase
   S-Adenosyl-L-methionine + Uroporphyrinogen III ⇌ S-Adenosyl-L-homocysteine + H+ + Precorrin 1  (cytoplasm)
   Genes: Paeniclostridium_sordellii_AF05_25__.RAST.CDS.2061

14. precorrin-2 C20-methyltransferase, EC 2.1.1.130
   S-Adenosyl-L-methionine + dihydrosirohydrochlorin → S-Adenosyl-L-homocysteine + H+ + Precorrin 3 A  (cytoplasm)
   Genes: Paeniclostridium_sordellii_AF05_25__.RAST.CDS.2058

15. precorrin-4 C11-methyltransferase, EC 2.1.1.133
   S-Adenosyl-L-methionine + Precorrin 4 → S-Adenosyl-L-homocysteine + H+ + Precorrin 5  (cytoplasm)
   Genes: Paeniclostridium_sordellii_AF05_25__.RAST.CDS.2053

16. precorrin-8X methylmutase, EC 5.4.1.2
   H+ + Precorrin 8 → Hydrogenobyrinate  (cytoplasm)
   Genes: Paeniclostridium_sordellii_AF05_25__.RAST.CDS.2049

17. alpha-ribazole 5-phosphate phosphatase, EC 3.1.3.-
   N1-(5-Phospho-alpha-D-ribosyl)-5,6-dimethylbenzimidazole + H2O → phosphate + N1-(alpha-D-ribosyl)-5,6-dimethylbenzimidazole  (cytoplasm)
   Genes: Paeniclostridium_sordellii_AF05_25__.RAST.CDS.2043

18. sirohydrochlorin cobaltochelatase, irreversible, EC 4.99.1.3
   Co2+ + sirohydrochlorin → cobalt-precorrin 2 + H+  (cytoplasm)
   Genes: Paeniclostridium_sordellii_AF05_25__.RAST.CDS.2057

19. precorrin-2 C20-methyltransferase, EC 2.1.1.130
   S-Adenosyl-L-methionine + cobalt-precorrin 2 → S-Adenosyl-L-homocysteine + cobalt-precorrin 3 + H+  (cytoplasm)
   Genes: Paeniclostridium_sordellii_AF05_25__.RAST.CDS.2058

20. precorrin-3B C17-methyltransferase, EC 2.1.1.131
   S-Adenosyl-L-methionine + cobalt-precorrin 3 → S-Adenosyl-L-homocysteine + cobalt-precorrin 4  (cytoplasm)
   Genes: Paeniclostridium_sordellii_AF05_25__.RAST.CDS.2055

21. precorrin-4 C11-methyltransferase, EC 2.1.1.133
   S-Adenosyl-L-methionine + cobalt-precorrin 4 → S-Adenosyl-L-homocysteine + cobalt-precorrin 5 + H+  (cytoplasm)
   Genes: Paeniclostridium_sordellii_AF05_25__.RAST.CDS.2053

22. sirohydrochlorin ferrochelatase, EC 2.1.1.107, 1.3.1.76, 4.99.1.4
   Fe2+ + sirohydrochlorin → 3 H+ + Siroheme  (cytoplasm)
   Genes: Paeniclostridium_sordellii_AF05_25__.RAST.CDS.2057

23. threonine-phosphate decarboxylase, EC 4.1.1.81
   H+ + L-Threonine O-3-phosphate → D-1-Aminopropan-2-ol O-phosphate + CO2  (cytoplasm)
   Genes: Paeniclostridium_sordellii_AF05_25__.RAST.CDS.2047

Genes: Paeniclostridium_sordellii_AF05_25__.RAST.CDS.2041, Paeniclostridium_sordellii_AF05_25__.RAST.CDS.2046, Paeniclostridium_sordellii_AF05_25__.RAST.CDS.2044, Paeniclostridium_sordellii_AF05_25__.RAST.CDS.2042, Paeniclostridium_sordellii_AF05_25__.RAST.CDS.2058, Paeniclostridium_sordellii_AF05_25__.RAST.CDS.2055, Paeniclostridium_sordellii_AF05_25__.RAST.CDS.2053, Paeniclostridium_sordellii_AF05_25__.RAST.CDS.2049, Paeniclostridium_sordellii_AF05_25__.RAST.CDS.2061, Paeniclostridium_sordellii_AF05_25__.RAST.CDS.2043, Paeniclostridium_sordellii_AF05_25__.RAST.CDS.2057, Paeniclostridium_sordellii_AF05_25__.RAST.CDS.2047

Subsystem: Vitamin B12 metabolism